One subsystem of EMBL GEMs Mesoplasma florum L1 L1 ATCC 33453, a genome-scale metabolic model of Mesoplasma florum L1 L1 ATCC 33453: 3 reactions.
The model file names no subsystems; reactions are grouped by the subsystem or pathway that their identifiers have in BiGG, VMH, KEGG or MetaCyc, so a group may be only a fragment of its pathway.

1. Mevalonate kinase  utp, EC 2.7.1.36
   UTP + R Mevalonate -> H+ + UDP + R 5 Phosphomevalonate  (cytosol)

2. Phosphomevalonate kinase, EC 2.7.4.2
   ATP + R 5 Phosphomevalonate -> ADP + R 5 Diphosphomevalonate  (cytosol)

3. Diphosphomevalonate decarboxylase, EC 4.1.1.33
   ATP + R 5 Diphosphomevalonate -> ADP + CO2 + Isopentenyl diphosphate + Phosphate  (cytosol)

Subsystem: Sterol Biosynthesis